D-ribose degradation in Gluconacetobacter tumulisoli

Class: Carbohydrate metabolism. Proteins placed by automatic annotation (unreviewed entries).

Sub-pathway: D-ribose 5-phosphate from beta-D-ribopyranose
Step 2 of 2: ribokinase (EC 2.7.1.15). Genes: rbsK (HLH28_14720, A0A7W4PLT2)
  D-ribose + ATP = D-ribose 5-phosphate + ADP + H(+) [RHEA:13697]
